# Malaria - Petaurus breviceps papuanus (sugar glider)
KEGG pathway pbrv05144
Organism: Petaurus breviceps papuanus (sugar glider) (Eukaryotes > Animals > Mammals > other Metatheria)
The steps and any description are KEGG's general ones. This genome's genes are matched to them by orthology.
Class: Human Diseases > Infectious disease: parasitic

Interactions and regulation (reference wiring, genes placed by orthology)
  Key: -> activation, -| inhibition, => induced expression, =| repressed expression, --- binding, -+- dissociation, ..> indirect effect, -/- lost interaction, ... state change.
  TLR9 -> MYD88
  TLR2/TLR4 -> MYD88
  ITGAL/ITGB2 --- ICAM1
  CD40LG --- CD40

Genes
  TNF (138150294): tumor necrosis factor superfamily, member 2 [K03156]
  CD40 (138141841): tumor necrosis factor receptor superfamily member 5 [K03160]
  CD40LG (138150611): tumor necrosis factor ligand superfamily member 5 [K03161]
  IL1B (138160790): interleukin 1 beta [K04519]
  LRP1 (138154932): low-density lipoprotein receptor-related protein 1 (alpha-2-macroglobulin receptor) [K04550]
  THBS2 (138147830): thrombospondin 2/3/4/5 [K04659]
  THBS3 (138153810): thrombospondin 2/3/4/5 [K04659]
  COMP (138154215): thrombospondin 2/3/4/5 [K04659]
  THBS4 (138167446): thrombospondin 2/3/4/5 [K04659]
  IFNG (138156419): interferon gamma [K04687]
  MYD88 (138158225): myeloid differentiation primary response protein MyD88 [K04729]
  MET (138176289): (RefSeq) hepatocyte growth factor receptor [K05099; EC 2.7.10.1]
  IL6 (138161797): interleukin 6 [K05405]
  IL12A (138157732): interleukin 12A [K05406]
  CSF3 (138150745): granulocyte colony-stimulating factor [K05423]
  IL10 (138150950): interleukin 10 [K05443]
  IL18 (138155258): interleukin-18 isoform X1 [K05482]
  ITGAL (138158598): integrin alpha L [K05718]
  SDC1 (138173075): syndecan 1 [K06257]
  ITGB2 (138170803): integrin beta 2 [K06464]
  PECAM1 (138142898): platelet/endothelial cell adhesion molecule [K06471]
  ICAM1 (138157489): intercellular adhesion molecule 1 [K06490]
  SELE (138166256): selectin, endothelial cell [K06494]
  SELP (138166254): selectin, platelet [K06496]
  CD81 (138176509): CD81 antigen [K06508]
  VCAM1 (138162945): vascular cell adhesion molecule 1 [K06527]
  ACKR1 (138141970): atypical chemokine receptor 1 [K06574]
  GYPA (138175121): glycophorin A [K06575]
  GYPC (138145241): glycophorin C [K06576]
  KLRK1 (138171873): killer cell lectin-like receptor subfamily K member 1 [K06728]
  138164129: interleukin 8 [K10030]
  TLR2 (138175169): toll-like receptor 2 [K10159]
  TLR4 (138150398): toll-like receptor 4 [K10160]
  TLR9 (138167021): toll-like receptor 9 [K10161]
  138160395: T-cell receptor beta chain V region [K10785]
  TGFB1 (138153908): transforming growth factor beta-1 [K13375]
  TGFB2 (138144641): transforming growth factor beta-2 [K13376]
  TGFB3 (138164261): transforming growth factor beta-3 [K13377]
  THBS1 (138175374): thrombospondin 1 [K16857]
